Carbohydrate metabolism > nucleotide sugar biosynthesis > UDP-L-arabinose biosynthesis > UDP-L-arabinose mutase
Asparagus officinalis, MapMan bin assignment (PLAZA 5.0)

Identifier: 3.13.7.3
Parent bin: Carbohydrate metabolism > nucleotide sugar biosynthesis > UDP-L-arabinose biosynthesis

Genes assigned to this bin (4):
evm.TU.AsparagusV1_04.2069.V1.1, evm.TU.AsparagusV1_05.3534.V1.1, evm.TU.AsparagusV1_07.2513.V1.1, evm.TU.AsparagusV1_08.2099.V1.1
